A KEGG organism pathway
Organism: Thalassiosira pseudonana (Eukaryotes > Protists > Stramenopiles > Diatoms)
Genes are placed on KEGG's reference pathway by orthology. The organism may not use every step.

Reactions
* O-Phosphoseryl-tRNA(Sec) + Selenophosphoric acid => L-Selenocysteinyl-tRNA(Sec). O-Phosphoseryl-tRNA(Sec) + Selenophosphoric acid + H2O <=> L-Selenocysteinyl-tRNA(Sec) + 2 Orthophosphate (R08224, EC 2.9.1.2). Catalysed by O-phospho-L-seryl-tRNASec:L-selenocysteinyl-tRNA synthase: THAPSDRAFT_262555.
* Selenate => Adenylyl selenate. ATP + Selenate <=> Diphosphate + Adenylyl selenate (R04929, EC 2.7.7.4). Catalysed by sulfate adenylyltransferase: THAPSDRAFT_1326; 3'-phosphoadenosine 5'-phosphosulfate synthase: THAPSDRAFT_269714.
* Se-Methyl-L-selenocysteine => Methaneselenol. Se-Methyl-L-selenocysteine + H2O <=> Pyruvate + Ammonia + Methaneselenol (R09366, EC 4.4.1.13). Catalysed by kynurenine---oxoglutarate transaminase / cysteine-S-conjugate beta-lyase / glutamine---phenylpyruvate transaminase: THAPSDRAFT_460.
* Se-Methyl-L-selenocysteine => Methylselenopyruvate. Se-Methyl-L-selenocysteine + 4-Methylthio-2-oxobutanoic acid <=> Methylselenopyruvate + L-Methionine (R09373, EC 2.6.1.-). Catalysed by kynurenine---oxoglutarate transaminase / cysteine-S-conjugate beta-lyase / glutamine---phenylpyruvate transaminase: THAPSDRAFT_460.
* L-Selenocystathionine => Selenohomocysteine. L-Selenocystathionine + H2O <=> Selenohomocysteine + Ammonia + Pyruvate (R04941, EC 4.4.1.13). Catalysed by kynurenine---oxoglutarate transaminase / cysteine-S-conjugate beta-lyase / glutamine---phenylpyruvate transaminase: THAPSDRAFT_460.
* Selenohomocysteine => L-Selenomethionine. Selenohomocysteine + 5-Methyltetrahydropteroyltri-L-glutamate <=> L-Selenomethionine + Tetrahydropteroyltri-L-glutamate (R09365, EC 2.1.1.13). Catalysed by 5-methyltetrahydrofolate--homocysteine methyltransferase: MHMT1 (THAPSDRAFT_693).
* L-Selenomethionine => Selenomethionyl-tRNA(Met). ATP + L-Selenomethionine + tRNA(Met) <=> AMP + Diphosphate + Selenomethionyl-tRNA(Met) (R04773, EC 6.1.1.10). Catalysed by methionyl-tRNA synthetase: MTS1 (THAPSDRAFT_13572).
* Selenite => Hydrogen selenide. Hydrogen selenide + 3 NADP+ + 3 H2O <=> Selenite + 3 NADPH + 5 H+ (R03596, EC 1.8.1.9). Catalysed by thioredoxin reductase (NADPH): TRXR1 (THAPSDRAFT_39754).
* Methylselenic acid => Methaneselenol. 2 NADPH + 2 H+ + Methylselenic acid <=> 2 NADP+ + 2 H2O + Methaneselenol (R09372, EC 1.8.1.9). Catalysed by thioredoxin reductase (NADPH): TRXR1.

The pathway described above: Selenocompound metabolism - Thalassiosira pseudonana
KEGG pathway tps00450
Class: Metabolism > Metabolism of other amino acids
